Glutathione biosynthesis in Lepeophtheirus salmonis

Class: Sulfur metabolism. Proteins placed by automatic annotation (unreviewed entries).

Sub-pathway: glutathione from L-cysteine and L-glutamate
Step 1 of 2: glutamate--cysteine ligase (EC 6.3.2.2). Genes: LSAA_10065 (A0A7R8H9V6)
  L-cysteine + L-glutamate + ATP = gamma-L-glutamyl-L-cysteine + ADP + phosphate + H(+) [RHEA:13285]
Step 2 of 2: glutathione synthase (EC 6.3.2.3). Genes: GSHB (D3PGP0), LSAA_2188 (A0A7R8GZT1)
  gamma-L-glutamyl-L-cysteine + glycine + ATP = glutathione + ADP + phosphate + H(+) [RHEA:13557]

Not placed at a step:
Other members. Genes: LSAA_1430 (A0A0K2UKE9)
